Ubiquinone biosynthesis in Pseudomonas reinekei

Class: Cofactor biosynthesis. Proteins placed by automatic annotation (unreviewed entries).

Member: chorismate lyase (EC 4.1.3.40). Genes: ubiC (BVK86_14540, A0A1H0P407)
  chorismate = 4-hydroxybenzoate + pyruvate [RHEA:16505]
Member: 4-hydroxybenzoate polyprenyltransferase (EC 2.5.1.39). Genes: ubiA (BVK86_14535, A0A1H0P4A5)
  all-trans-octaprenyl diphosphate + 4-hydroxybenzoate = 4-hydroxy-3-(all-trans-octaprenyl)benzoate + diphosphate [RHEA:27782]
Member: 2-methoxy-6-polyprenyl-1,4-benzoquinol methylase (EC 2.1.1.201); demethylmenaquinone methyltransferase (EC 2.1.1.163). Genes: ubiE (BVK86_15315, A0A1H0NF53)
  a 2-methoxy-6-(all-trans-polyprenyl)benzene-1,4-diol + S-adenosyl-L-methionine = a 5-methoxy-2-methyl-3-(all-trans-polyprenyl)benzene-1,4-diol + S-adenosyl-L-homocysteine + H(+) [RHEA:28286]
  a 2-demethylmenaquinol + S-adenosyl-L-methionine = a menaquinol + S-adenosyl-L-homocysteine + H(+) [RHEA:42640]
Member: 4-hydroxy-3-polyprenylbenzoate decarboxylase (EC 4.1.1.98). Genes: ubiD (BVK86_10775, A0A1H0PXZ6)
  a 4-hydroxy-3-(all-trans-polyprenyl)benzoate + H(+) = a 2-(all-trans-polyprenyl)phenol + CO2 [RHEA:41680]
Member: 3-demethylubiquinol 3-O-methyltransferase (EC 2.1.1.64); 2-polyprenyl-6-hydroxyphenol methylase (EC 2.1.1.222). Genes: ubiG (BVK86_16035, A0A1H0JVR3)
  a 3-demethylubiquinol + S-adenosyl-L-methionine = a ubiquinol + S-adenosyl-L-homocysteine + H(+) [RHEA:44380]
  a 3-(all-trans-polyprenyl)benzene-1,2-diol + S-adenosyl-L-methionine = a 2-methoxy-6-(all-trans-polyprenyl)phenol + S-adenosyl-L-homocysteine + H(+) [RHEA:31411]
Member: 3-demethoxyubiquinol 3-hydroxylase (EC 1.14.99.60). Genes: coq7 (BVK86_09140, A0A1H0QPE6)
  a 5-methoxy-2-methyl-3-(all-trans-polyprenyl)benzene-1,4-diol + AH2 + O2 = a 3-demethylubiquinol + A + H2O [RHEA:50908]
Other members. Genes: ubiJ (BVK86_15310, A0A1H0NEE3), ubiB (BVK86_15305, A0A1H0NEV7), ubiK (BVK86_11035, A0A1H0PUD7), BVK86_10685 (A0A1H0PZB2), BVK86_10675 (A0A1Q9WY74)
